Pathway: Thiamine metabolism - Sphingomonas psychrotolerans
KEGG pathway sphc00730
Organism: Sphingomonas psychrotolerans (Prokaryotes > Bacteria > Alphaproteobacteria > Sphingomonas)
Derived from the reference map by orthology, which does not show that the pathway is active here.
Class: Metabolism > Metabolism of cofactors and vitamins

Thiamine biosynthesis, prokaryotes, AIR (+ DXP/tyrosine) => TMP/TPP (module M00127, partly present)
(1) Sulfur-carrier protein => Adenylyl-[sulfur-carrier protein]. Reaction R07459. No gene is listed for this step.
(2) Adenylyl-[sulfur-carrier protein] => Thiocarboxy-[sulfur-carrier protein]. Reaction R07461. No gene is listed for this step.
(3) New starting compound: L-Tyrosine => Iminoglycine. Reaction R10246. No gene is listed for this step.
(4) 1-Deoxy-D-xylulose 5-phosphate + Iminoglycine + Thiocarboxy-[sulfur-carrier protein] => 2-[(2R,5Z)-2-Carboxy-4-methylthiazol-5(2H)-ylidene]ethyl phosphate. 1-Deoxy-D-xylulose 5-phosphate + Iminoglycine + Thiocarboxy-[sulfur-carrier protein] <=> 2-[(2R,5Z)-2-Carboxy-4-methylthiazol-5(2H)-ylidene]ethyl phosphate + Sulfur-carrier protein + 2 H2O (R10247, EC 2.8.1.10). Catalysed by thiazole synthase: thiS (CVN68_20955).
(5) 2-[(2R,5Z)-2-Carboxy-4-methylthiazol-5(2H)-ylidene]ethyl phosphate => 2-(2-Carboxy-4-methylthiazol-5-yl)ethyl phosphate. Reaction R09977. No gene is listed for this step.
(6) New starting compound: Aminoimidazole ribotide => 4-Amino-2-methyl-5-(phosphooxymethyl)pyrimidine. Aminoimidazole ribotide + S-Adenosyl-L-methionine <=> 4-Amino-2-methyl-5-(phosphooxymethyl)pyrimidine + 5'-Deoxyadenosine + L-Methionine + Formate + CO (R03472, EC 4.1.99.17). Catalysed by phosphomethylpyrimidine synthase: CVN68_13545.
(7) 4-Amino-2-methyl-5-(phosphooxymethyl)pyrimidine => 4-Amino-5-hydroxymethyl-2-methylpyrimidine diphosphate. ATP + 4-Amino-2-methyl-5-(phosphooxymethyl)pyrimidine <=> ADP + 4-Amino-5-hydroxymethyl-2-methylpyrimidine diphosphate (R04509, EC 2.7.4.7). Catalysed by hydroxymethylpyrimidine/phosphomethylpyrimidine kinase: thiD (CVN68_13115).
(8) 4-Amino-5-hydroxymethyl-2-methylpyrimidine diphosphate + 2-(2-Carboxy-4-methylthiazol-5-yl)ethyl phosphate => Thiamin monophosphate. 4-Amino-5-hydroxymethyl-2-methylpyrimidine diphosphate + 2-(2-Carboxy-4-methylthiazol-5-yl)ethyl phosphate <=> Thiamin monophosphate + Diphosphate + CO2 (R10712, EC 2.5.1.3). Catalysed by thiamine-phosphate pyrophosphorylase: thiE (CVN68_04315), CVN68_15495.
(9) Thiamin monophosphate => Thiamin diphosphate. ATP + Thiamin monophosphate <=> ADP + Thiamin diphosphate (R00617, EC 2.7.4.16). Catalysed by thiamine-monophosphate kinase: thiL (CVN68_11255).

Thiamine salvage pathway, HMP/HET => TMP (module M00899, partly present)
(1) 5-(2-Hydroxyethyl)-4-methylthiazole => 4-Methyl-5-(2-phosphooxyethyl)thiazole. Reaction R04448. No gene is listed for this step.
(2) New starting compound: 4-Amino-5-hydroxymethyl-2-methylpyrimidine => 4-Amino-2-methyl-5-(phosphooxymethyl)pyrimidine. ATP + 4-Amino-5-hydroxymethyl-2-methylpyrimidine <=> ADP + 4-Amino-2-methyl-5-(phosphooxymethyl)pyrimidine (R03471, EC 2.7.1.49). Catalysed by hydroxymethylpyrimidine/phosphomethylpyrimidine kinase: thiD.
(3) 4-Amino-2-methyl-5-(phosphooxymethyl)pyrimidine => 4-Amino-5-hydroxymethyl-2-methylpyrimidine diphosphate. Reaction R04509 (thiD), as in step 7 of module M00127.
(4) 4-Amino-5-hydroxymethyl-2-methylpyrimidine diphosphate + 4-Methyl-5-(2-phosphooxyethyl)thiazole => Thiamin monophosphate. 4-Amino-5-hydroxymethyl-2-methylpyrimidine diphosphate + 4-Methyl-5-(2-phosphooxyethyl)thiazole <=> Diphosphate + Thiamin monophosphate (R03223, EC 2.5.1.3). Catalysed by thiamine-phosphate pyrophosphorylase: thiE, CVN68_15495.

Further reactions
  Thiamin monophosphate => Thiamine. Thiamin monophosphate + H2O <=> Thiamine + Orthophosphate (R02135, EC 3.1.3.1). Catalysed by alkaline phosphatase: CVN68_17140.
  Thiamin diphosphate => Thiamin triphosphate. Thiamin diphosphate + ADP <=> Thiamin triphosphate + AMP (R11319, EC 2.7.4.3). Catalysed by adenylate kinase: CVN68_20775.
  D-Glyceraldehyde 3-phosphate + Pyruvate => 1-Deoxy-D-xylulose 5-phosphate. Pyruvate + D-Glyceraldehyde 3-phosphate <=> 1-Deoxy-D-xylulose 5-phosphate + CO2 (R05636, EC 2.2.1.7). Catalysed by 1-deoxy-D-xylulose-5-phosphate synthase: CVN68_09985.
  [Enzyme]-cysteine + L-Cysteine => [Enzyme]-S-sulfanylcysteine. [Enzyme]-cysteine + L-Cysteine <=> [Enzyme]-S-sulfanylcysteine + L-Alanine (R07460, EC 2.8.1.7). Catalysed by cysteine desulfurase: CVN68_07270, CVN68_07275.

Compounds on the reference map, across all species
NAD+; Pyridoxal phosphate; Pyruvate; Glycine; Thiamin diphosphate; L-Tyrosine; L-Cysteine; D-Glyceraldehyde 3-phosphate; Thiamine; Thiamin monophosphate; 4-Amino-5-hydroxymethyl-2-methylpyrimidine; Thiamine acetic acid; Thiamin triphosphate; Aminoimidazole ribotide; 5-(2-Hydroxyethyl)-4-methylthiazole; 4-Methyl-5-(2-phosphooxyethyl)thiazole; 4-Amino-2-methyl-5-(phosphooxymethyl)pyrimidine; 4-Amino-5-hydroxymethyl-2-methylpyrimidine diphosphate; Thiamine aldehyde; 1-Deoxy-D-xylulose 5-phosphate; Iminoglycine; Sulfur-carrier protein; [Enzyme]-cysteine; [Enzyme]-S-sulfanylcysteine; Adenylyl-[sulfur-carrier protein]; Thiocarboxy-[sulfur-carrier protein]; N-Formyl-4-amino-5-aminomethyl-2-methylpyrimidine; 2-[(2R,5Z)-2-Carboxy-4-methylthiazol-5(2H)-ylidene]ethyl phosphate; 2-(2-Carboxy-4-methylthiazol-5-yl)ethyl phosphate; 4-Amino-5-aminomethyl-2-methylpyrimidine; ADP-5-ethyl-4-methylthiazole-2-carboxylate

Related pathways
  Glycolysis / Gluconeogenesis; Purine metabolism; Glycine, serine and threonine metabolism; Cysteine and methionine metabolism; Phenylalanine, tyrosine and tryptophan biosynthesis; Vitamin B6 metabolism
